C5-Branched dibasic acid metabolism - Clavispora lusitaniae CBS 6936
KEGG pathway clus00660
Organism: Clavispora lusitaniae CBS 6936 (Eukaryotes > Fungi > Ascomycetes > Pichiomycetes)
Projected from a reference pathway through KEGG orthologs, so not all of it need apply to this organism.
Class: Metabolism > Carbohydrate metabolism

Reactions
D-erythro-3-Methylmalate <=> 2-Oxobutanoate. 2-Oxobutanoate + CO2 + NADH + H+ <=> D-erythro-3-Methylmalate + NAD+ (R00994, EC 1.1.1.85). Catalysed by 3-isopropylmalate dehydrogenase: A9F13_14g01276.
Pyruvate => (S)-2-Acetolactate. (S)-2-Acetolactate + CO2 <=> 2 Pyruvate (R00226, EC 2.2.1.6). Catalysed by acetolactate synthase I/II/III large subunit: A9F13_07g01991; acetolactate synthase I/III small subunit: A9F13_02g03256.
